L-lysine biosynthesis via DAP pathway in Entomomonas moraniae

Class: Amino-acid biosynthesis. Proteins placed by automatic annotation (unreviewed entries).

Sub-pathway: (S)-tetrahydrodipicolinate from L-aspartate
Step 1 of 4: aspartate kinase (EC 2.7.2.4). Genes: DM558_06590 (A0A3S9XDP8)
  L-aspartate + ATP = 4-phospho-L-aspartate + ADP [RHEA:23776]
Step 2 of 4: aspartate-semialdehyde dehydrogenase (EC 1.2.1.11). Genes: asd (DM558_05560, A0A3S9XD00)
  L-aspartate 4-semialdehyde + phosphate + NADP(+) = 4-phospho-L-aspartate + NADPH + H(+) [RHEA:24284]
Step 3 of 4: 4-hydroxy-tetrahydrodipicolinate synthase (EC 4.3.3.7). Genes: dapA (DM558_03670, A0A3Q9JHW7)
  L-aspartate 4-semialdehyde + pyruvate = (2S,4S)-4-hydroxy-2,3,4,5-tetrahydrodipicolinate + H2O + H(+) [RHEA:34171]
Step 4 of 4: 4-hydroxy-tetrahydrodipicolinate reductase (EC 1.17.1.8). Genes: dapB (DM558_13115, A0A3Q9JKJ1)
  (S)-2,3,4,5-tetrahydrodipicolinate + NAD(+) + H2O = (2S,4S)-4-hydroxy-2,3,4,5-tetrahydrodipicolinate + NADH + H(+) [RHEA:35323]
  (S)-2,3,4,5-tetrahydrodipicolinate + NADP(+) + H2O = (2S,4S)-4-hydroxy-2,3,4,5-tetrahydrodipicolinate + NADPH + H(+) [RHEA:35331]

Sub-pathway: LL-2,6-diaminopimelate from (S)-tetrahydrodipicolinate (succinylase route)
Step 1 of 3: 2,3,4,5-tetrahydropyridine-2,6-dicarboxylate N-succinyltransferase (EC 2.3.1.117). Genes: dapD (DM558_07340, A0A3Q9JLM3)
  (S)-2,3,4,5-tetrahydrodipicolinate + succinyl-CoA + H2O = (S)-2-succinylamino-6-oxoheptanedioate + CoA [RHEA:17325]
Step 3 of 3: succinyl-diaminopimelate desuccinylase (EC 3.5.1.18). Genes: dapE (DM558_04095, A0A3S9XCH5)
  N-succinyl-(2S,6S)-2,6-diaminopimelate + H2O = (2S,6S)-2,6-diaminopimelate + succinate [RHEA:22608]

Sub-pathway: DL-2,6-diaminopimelate from LL-2,6-diaminopimelate
Step 1 of 1: diaminopimelate epimerase (EC 5.1.1.7). Genes: dapF (DM558_11445, A0A3S9XFZ7)
  (2S,6S)-2,6-diaminopimelate = meso-2,6-diaminopimelate [RHEA:15393]

Sub-pathway: L-lysine from DL-2,6-diaminopimelate
Step 1 of 1: diaminopimelate decarboxylase (EC 4.1.1.20). Genes: lysA (DM558_11440, A0A3Q9JJW7)
  meso-2,6-diaminopimelate + H(+) = L-lysine + CO2 [RHEA:15101]
